Aflatoxin biosynthesis - Podospora anserina
KEGG pathway pan00254
Organism: Podospora anserina (Eukaryotes > Fungi > Ascomycetes > Sordariomycetes)
The steps and any description are KEGG's general ones. This genome's genes are matched to them by orthology.
Class: Metabolism > Biosynthesis of other secondary metabolites

[Aflatoxin biosynthesis, malonyl-CoA => aflatoxin B1 (module M00937, partly present)]
Step 1: Malonyl-CoA => Norsolorinic acid anthrone. 7 Malonyl-CoA + Hexanoyl-[acp] <=> 7 CoA + Norsolorinic acid anthrone + Acyl-carrier protein + 7 CO2 + 2 H2O (R10239, EC 2.3.1.221). Catalysed by noranthrone synthase: PODANSg8570.
Step 2: Norsolorinic acid anthrone => Norsolorinic acid. Norsolorinic acid anthrone + Oxygen <=> Norsolorinic acid + H2O (R10224, EC 1.13.12.20). Catalysed by noranthrone monooxygenase: PODANSg8557.
Step 3: Norsolorinic acid => (1'S)-Averantin. (1'S)-Averantin + NADP+ <=> Norsolorinic acid + NADPH + H+ (R10309, EC 1.1.1.349). Catalysed by norsolorinic acid ketoreductase: PODANSg8566.
Step 4: (1'S)-Averantin => (1'S,5'S)-5'-Hydroxyaverantin. (1'S)-Averantin + [Reduced NADPH---hemoprotein reductase] + Oxygen <=> (1'S,5'S)-5'-Hydroxyaverantin + [Oxidized NADPH---hemoprotein reductase] + H2O (R10317, EC 1.14.14.116). Catalysed by averantin hydroxylase: PODANSg8563.
Step 5: (1'S,5'S)-5'-Hydroxyaverantin => 5'-Oxoaverantin. (1'S,5'S)-5'-Hydroxyaverantin + NAD+ <=> 5'-Oxoaverantin + NADH + H+ (R10310, EC 1.1.1.352). Catalysed by 5'-hydroxyaverantin dehydrogenase: PODANSg8562.
Step 6: From the product of step 3: (1'S)-Averantin => (1'S,5'R)-5'-Hydroxyaverantin. (1'S)-Averantin + [Reduced NADPH---hemoprotein reductase] + Oxygen <=> (1'S,5'R)-5'-Hydroxyaverantin + [Oxidized NADPH---hemoprotein reductase] + H2O (R10318, EC 1.14.14.116). Catalysed by averantin hydroxylase: PODANSg8563.
Step 7: (1'S,5'R)-5'-Hydroxyaverantin => 5'-Oxoaverantin. (1'S,5'R)-5'-Hydroxyaverantin + NAD+ <=> 5'-Oxoaverantin + NADH + H+ (R10311, EC 1.1.1.352). Catalysed by 5'-hydroxyaverantin dehydrogenase: PODANSg8562.
Step 8: 5'-Oxoaverantin => (1'S,5'S)-Averufin. 5'-Oxoaverantin <=> (1'S,5'S)-Averufin + H2O (R10475, EC 4.2.1.142). Catalysed by 5'-oxoaverantin cyclase / versicolorin B synthase: PODANSg8556.
Step 9: (1'S,5'S)-Averufin => 1'-Hydroxyversicolorone. (1'S,5'S)-Averufin + NADPH + H+ + Oxygen <=> 1'-Hydroxyversicolorone + NADP+ + H2O (R10476). Catalysed by averufin monooxygenase: PODANSg8569.
Step 10: 1'-Hydroxyversicolorone => Versiconal hemiacetal acetate. 1'-Hydroxyversicolorone + NADPH + H+ + Oxygen <=> Versiconal hemiacetal acetate + NADP+ + H2O (R10477). Catalysed by hydroxyversicolorone monooxygenase: PODANSg8551.
Step 11: Versiconal hemiacetal acetate => Versiconal. Versiconal hemiacetal acetate + H2O <=> Versiconal + Acetate (R10401, EC 3.1.1.94). Catalysed by versiconal hemiacetal acetate esterase: PODANSg8561.
Step 12: Versiconal => Versicolorin B. Versiconal <=> Versicolorin B + H2O (R10402, EC 4.2.1.143). Catalysed by 5'-oxoaverantin cyclase / versicolorin B synthase: PODANSg8556.
Step 13: Versicolorin B => Versicolorin A. Versicolorin B + Oxygen + NADPH + H+ <=> Versicolorin A + NADP+ + 2 H2O (R10479). Catalysed by versicolorin B desaturase: PODANSg8558.
Step 14: Versicolorin A <=> 6-Demethylsterigmatocystin (R10481). Catalysed by sterigmatocystin biosynthesis cytochrome P450 monooxygenase: PODANSg8555; NADPH-dependent reductase: PODANSg8553; oxidoreductase AflX: PODANSg8573; oxidoreductase AflY: PODANSg8574.
Step 15: 6-Demethylsterigmatocystin => Sterigmatocystin. S-Adenosyl-L-methionine + 6-Demethylsterigmatocystin <=> S-Adenosyl-L-homocysteine + Sterigmatocystin (R03112, EC 2.1.1.109). Catalysed by demethylsterigmatocystin 6-O-methyltransferase: PODANSg8572.
Step 16: Sterigmatocystin => O-Methylsterigmatocystin. Reaction R03111. No gene is listed for this step.
Step 17: O-Methylsterigmatocystin => Aflatoxin B1. Reaction R10319. No gene is listed for this step.

[Further reactions]
- Versicolorin B <=> Dihydrodemethylsterigmatocystin (R10480). Catalysed by sterigmatocystin biosynthesis cytochrome P450 monooxygenase: PODANSg8555; NADPH-dependent reductase: PODANSg8553; oxidoreductase AflX: PODANSg8573; oxidoreductase AflY: PODANSg8574.
- Dihydrodemethylsterigmatocystin => Dihydrosterigmatocystin. S-Adenosyl-L-methionine + Dihydrodemethylsterigmatocystin <=> S-Adenosyl-L-homocysteine + Dihydrosterigmatocystin (R10403, EC 2.1.1.109). Catalysed by demethylsterigmatocystin 6-O-methyltransferase: PODANSg8572.
- Acetyl-CoA => Malonyl-CoA. ATP + Acetyl-CoA + HCO3- <=> ADP + Orthophosphate + Malonyl-CoA (R00742, EC 6.4.1.2). Catalysed by acetyl-CoA carboxylase / biotin carboxylase 1: PODANSg4668.
- Versicolorone => Versiconol acetate. Versicolorone + NADPH + H+ + Oxygen <=> Versiconol acetate + NADP+ + H2O (R10478). Catalysed by hydroxyversicolorone monooxygenase: PODANSg8551.
- Versiconol acetate => Versiconol. Versiconol acetate + H2O <=> Versiconol + Acetate (R10398, EC 3.1.1.94). Catalysed by versiconal hemiacetal acetate esterase: PODANSg8561.
